Pathway: Hormone signaling - Sitophilus oryzae (rice weevil)
KEGG pathway soy04081
Organism: Sitophilus oryzae (rice weevil) (Eukaryotes > Animals > Insects > Coleoptera)
Genes are placed on KEGG's reference pathway by orthology. The organism may not use every step.
Class: Environmental Information Processing > Signaling molecules and interaction

[Interactions and regulation (reference wiring, genes placed by orthology)]
  Key: -> activation, -| inhibition, => induced expression, =| repressed expression, --- binding, -+- dissociation, ..> indirect effect, -/- lost interaction, ... state change.
  Galphaq/Gbeta13F/Gbeta5 -> Plc21C/norpA
  Urodilatin -> 115875063 [NPR1]/115890401 [NPR1]
  115875063 [NPR1]/115890401 [NPR1] -> 3',5'-Cyclic GMP
  3',5'-Cyclic GMP -> for group (for, 115877055 [PRKG1], 115877063 [PRKG1], 115883833 [PRKG1])
  115886641 [SSTR1]/115881368 [SSTR4] -> Galphai group (Galphai, Galphao, Gbeta13F, Gbeta5)
  Galphai group -| Adcy2 group (Adcy2, Ac3, Ac13E, 115880233 [ADCY1], 115878992 [ADCY2], 115883289 [ADCY5], 115891600 [ADCY8])
  Adcy2 group -> 3',5'-Cyclic AMP
  3',5'-Cyclic AMP -> Pka-C1/115883954 [PKA]/115891884 [PKA]
  115877781 [CRHR2] -> Galphaq/Gbeta13F/Gbeta5; Galphai group; Galphas/Gbeta13F/Gbeta5
  Galphas/Gbeta13F/Gbeta5 -> Adcy2 group
  115882289 [HCRTR2]/115883421 [HCRTR2] -> Galphaq/Gbeta13F/Gbeta5; Galphas/Gbeta13F/Gbeta5
  Dopamine -> Dop1R1; Dop2R; the complex of Dop1R1 + Dop2R
  Dop2R -> Galphai group
  Dop1R1 -> Galphas/Gbeta13F/Gbeta5
  Dop1R1 -> Galphaq/Gbeta13F/Gbeta5
  Dop1R1 --- Dop2R
  Galphai group -> Nos
  IT -> ITR
  ITR -> Galphas/Gbeta13F/Gbeta5
  Ilp3/115875219 [INS] -> 115875018 [INSR]/115877509 [INSR]
  115875018 [INSR]/115877509 [INSR] -> chico
  chico -> Pi3K21B/115888539 [PIK3CA_B_D]/115888540 [PIK3CA_B_D]
  115874628 [IGF1R] -> chico
  115884651 [TSHR]/115887937 [TSHR] -> Galphas/Gbeta13F/Gbeta5; Galphaq/Gbeta13F/Gbeta5
  hop -> 115875164 [STAT5B]
  3',5'-Cyclic AMP -> Epac
  115878305 [CCKAR] -> Galphaq/Gbeta13F/Gbeta5; cta/Gbeta13F/Gbeta5
  cta/Gbeta13F/Gbeta5 -> Rho1/115876874 [RHOA]
  Triiodothyronine -> 115879260 [ITGB3]
  115879260 [ITGB3] -> Plc21C/norpA; 115890863 [SRC]
  Thyroxine -> 115879260 [ITGB3]
  Mad -> Med/115885332 [SMAD4]
  115890863 [SRC] -> Pi3K21B/115888539 [PIK3CA_B_D]/115888540 [PIK3CA_B_D]
  115886075 [PTH1R] -> Galphaq/Gbeta13F/Gbeta5; Galphas/Gbeta13F/Gbeta5

[Genes]
  Galphaq (115891809): guanine nucleotide-binding protein G(q) subunit alpha isoform X1 [K04634]
  Gbeta13F (115883211): guanine nucleotide-binding protein subunit beta-1 [K04536]
  Gbeta5 (115874548): guanine nucleotide-binding protein subunit beta-5 [K04539]
  Plc21C (115878390): 1-phosphatidylinositol 4,5-bisphosphate phosphodiesterase classes I and II isoform X1 [K05858; EC 3.1.4.11]
  norpA (115891757): 1-phosphatidylinositol 4,5-bisphosphate phosphodiesterase isoform X1 [K05858; EC 3.1.4.11]
  Galphas (115882572): guanine nucleotide-binding protein G(s) subunit alpha [K04632]
  115880233: Ca(2+)/calmodulin-responsive adenylate cyclase-like isoform X1 [K08041; EC 4.6.1.1]
  115878992: adenylyl cyclase X E-like isoform X1 [K08042; EC 4.6.1.1]
  Adcy2 (115885861): adenylate cyclase type 2-like [K08042; EC 4.6.1.1]
  Ac3 (115890718): adenylate cyclase type 3 [K08043; EC 4.6.1.1]
  115883289: LOW QUALITY PROTEIN: adenylate cyclase type 6-like [K08045; EC 4.6.1.1]
  115891600: adenylate cyclase type 8-like isoform X1 [K08048; EC 4.6.1.1]
  Ac13E (115888190): adenylate cyclase type 9 isoform X1 [K08049; EC 4.6.1.1]
  115883954: cAMP-dependent protein kinase catalytic subunit beta-like [K04345; EC 2.7.11.11]
  Pka-C1 (115891254): cAMP-dependent protein kinase catalytic subunit 1 [K04345; EC 2.7.11.11]
  115891884: cAMP-dependent protein kinase catalytic subunit beta-like isoform X1 [K04345; EC 2.7.11.11]
  115886641: uncharacterized protein LOC115886641 [K04217]
  115881368: free fatty acid receptor 4-like [K04220]
  Galphai (115876743): G protein alpha i subunit [K04630]
  Galphao (115891145): guanine nucleotide-binding protein G(o) subunit alpha isoform X1 [K04534]
  115877781: diuretic hormone receptor-like [K04579]
  115882289: gastrin/cholecystokinin type B receptor-like [K04239]
  115883421: orexin receptor type 1-like [K04239]
  IT (115887974): oxytocin-neurophysin 1-like [K05242]
  ITR (115887926): oxytocin receptor-like isoform X1 [K04226]
  115884651: lutropin-choriogonadotropic hormone receptor-like [K04249]
  115887937: lutropin-choriogonadotropic hormone receptor-like [K04249]
  hop (115874049): tyrosine-protein kinase JAK2 isoform X1 [K04447; EC 2.7.10.2]
  115875164: signal transducer and activator of transcription 5B-like isoform X1 [K11224]
  Epac (115890798): rap guanine nucleotide exchange factor 4 isoform X1 [K04351]
  kar (115887066): monocarboxylate transporter 10 [K08187]
  115879260: integrin beta-nu-like isoform X1 [K06493]
  115890863: tyrosine-protein kinase Src64B-like [K05704; EC 2.7.10.2]
  115886075: parathyroid hormone/parathyroid hormone-related peptide receptor-like isoform X1 [K04585]
  115875063: atrial natriuretic peptide receptor 1-like [K12323; EC 4.6.1.2]
  115890401: atrial natriuretic peptide receptor 1 [K12323; EC 4.6.1.2]
  115877055: cGMP-dependent protein kinase 1-like isoform X1 [K07376; EC 2.7.11.12]
  115877063: cGMP-dependent protein kinase egl-4-like isoform X1 [K07376; EC 2.7.11.12]
  for (115883044): cGMP-dependent protein kinase, isozyme 2 forms cD5/T2 [K07376; EC 2.7.11.12]
  115883833: cGMP-dependent protein kinase, isozyme 1-like [K07376; EC 2.7.11.12]
  Dop1R1 (115878033): dopamine receptor 1-like [K04144]
  Dop2R (115889710): dopamine D2-like receptor [K04145]
  Nos (115884119): nitric oxide synthase, salivary gland [K13240; EC 1.14.13.39]
  115874628: insulin-like receptor isoform X1 [K05087; EC 2.7.10.1]
  chico (115879307): insulin receptor substrate 1 isoform X1 [K16172]
  115888539: phosphatidylinositol 4,5-bisphosphate 3-kinase catalytic subunit delta isoform-like isoform X1 [K00922; EC 2.7.1.153]
  115888540: phosphatidylinositol 4,5-bisphosphate 3-kinase catalytic subunit delta isoform-like [K00922; EC 2.7.1.153]
  Pi3K21B (115876841): phosphatidylinositol 3-kinase regulatory subunit alpha isoform X1 [K02649]
  115875219: probable insulin-like peptide 5 isoform X1 [K04526]
  Ilp3 (115885302): bombyxin B-1 homolog [K04526]
  115875018: insulin-like receptor isoform X1 [K04527; EC 2.7.10.1]
  115877509: uncharacterized protein LOC115877509 isoform X1 [K04527; EC 2.7.10.1]
  cta (115891177): guanine nucleotide-binding protein subunit alpha homolog [K04346]
  115876874: rho-related GTP-binding protein RhoA-C-like [K04513]
  Rho1 (115890657): ras-like GTP-binding protein Rho1 [K04513]
  115878305: cholecystokinin receptor-like [K04194]
  sax (115887204): activin receptor type-1 [K04675; EC 2.7.11.30]
  115884728: bone morphogenetic protein receptor type-1B-like [K13578; EC 2.7.11.30]
  tkv (115886483): bone morphogenetic protein receptor type-1B isoform X1 [K13578; EC 2.7.11.30]
  Mad (115887436): protein mothers against dpp isoform X1 [K04676]
  Med (115875015): mothers against decapentaplegic homolog 4 isoform X1 [K04501]
  115885332: mothers against decapentaplegic homolog 4-like [K04501]
  115884998: LOW QUALITY PROTEIN: adiponectin receptor protein [K07297]
  115878094: serine/threonine-protein kinase STK11 isoform X1 [K07298; EC 2.7.11.1]
  Akhr (115889307): gonadotropin-releasing hormone receptor-like [K28251]
